# Alanine, aspartate and glutamate metabolism - Klebsiella huaxiensis
KEGG pathway klw00250
Organism: Klebsiella huaxiensis (Prokaryotes > Bacteria > Enterobacteria > Klebsiella)
Projected from a reference pathway through KEGG orthologs, so not all of it need apply to this organism.
Class: Metabolism > Amino acid metabolism

GABA (gamma-Aminobutyrate) shunt (module M00027, partly present)
1) L-Glutamate => 4-Aminobutanoate. Reaction R00261. No gene is listed for this step.
2) 4-Aminobutanoate <=> Succinate semialdehyde. 4-Aminobutanoate + 2-Oxoglutarate <=> Succinate semialdehyde + L-Glutamate (R01648, EC 2.6.1.19). Catalysed by 4-aminobutyrate aminotransferase: DA718_01930.
3) Succinate semialdehyde => Succinate. Succinate semialdehyde + NAD+ + H2O <=> Succinate + NADH + H+ (R00713, EC 1.2.1.16, 1.2.1.24). Catalysed by succinate-semialdehyde dehydrogenase / glutarate-semialdehyde dehydrogenase: gabD (DA718_22925), DA718_24815; succinate-semialdehyde dehydrogenase: DA718_13860. Alternatively: Succinate semialdehyde + NADP+ + H2O <=> Succinate + NADPH + H+ (R00714, EC 1.2.1.16, 1.2.1.79). Catalysed by succinate-semialdehyde dehydrogenase / glutarate-semialdehyde dehydrogenase: gabD, DA718_24815; succinate-semialdehyde dehydrogenase: DA718_13860.

Further reactions
L-Glutamate <=> Ammonia + 2-Oxoglutarate. L-Glutamate + NAD+ + H2O <=> 2-Oxoglutarate + Ammonia + NADH + H+ (R00243, EC 1.4.1.3). Catalysed by glutamate dehydrogenase (NAD(P)+): DA718_15445.
L-Glutamate <=> Ammonia + 2-Oxoglutarate. L-Glutamate + NADP+ + H2O <=> 2-Oxoglutarate + Ammonia + NADPH + H+ (R00248, EC 1.4.1.13, 1.4.1.3, 1.4.1.4). Catalysed by glutamate dehydrogenase (NAD(P)+): DA718_15445; glutamate dehydrogenase (NADP+): DA718_16545; glutamate synthase (NADPH) large chain: gltB (DA718_03030); glutamate synthase (NADPH) small chain: DA718_03025.
L-Glutamine + 2-Oxoglutarate => L-Glutamate. 2 L-Glutamate + NADP+ <=> L-Glutamine + 2-Oxoglutarate + NADPH + H+ (R00114, EC 1.4.1.13). Catalysed by glutamate synthase (NADPH) large chain: gltB; glutamate synthase (NADPH) small chain: DA718_03025.
L-Glutamate => L-Glutamine. ATP + L-Glutamate + Ammonia <=> ADP + Orthophosphate + L-Glutamine (R00253, EC 6.3.1.2). Catalysed by glutamine synthetase: DA718_29205.
L-Glutamine => Ammonia + L-Glutamate. L-Glutamine + H2O <=> L-Glutamate + Ammonia (R00256, EC 3.5.1.2, 6.3.5.5). Catalysed by glutaminase: DA718_15095, DA718_19640; carbamoyl-phosphate synthase large subunit: carB (DA718_24110); carbamoyl-phosphate synthase small subunit: carA (DA718_24115).
L-Glutamine => Carbamoyl phosphate. 2 ATP + L-Glutamine + HCO3- + H2O <=> 2 ADP + Orthophosphate + L-Glutamate + Carbamoyl phosphate (R00575, EC 6.3.5.5). Catalysed by carbamoyl-phosphate synthase large subunit: carB; carbamoyl-phosphate synthase small subunit: carA.
2-Oxoglutaramate => 2-Oxoglutarate. 2-Oxoglutaramate + H2O <=> 2-Oxoglutarate + Ammonia (R00269, EC 3.5.1.3). Catalysed by omega-amidase: DA718_23025.
L-Glutamine => D-Glucosamine 6-phosphate. L-Glutamine + D-Fructose 6-phosphate <=> L-Glutamate + D-Glucosamine 6-phosphate (R00768, EC 2.6.1.16). Catalysed by glutamine---fructose-6-phosphate transaminase (isomerizing): glmS (DA718_29450).
L-Glutamine => 5-Phosphoribosylamine. 5-Phosphoribosylamine + Diphosphate + L-Glutamate <=> L-Glutamine + 5-Phospho-alpha-D-ribose 1-diphosphate + H2O (R01072, EC 2.4.2.14). Catalysed by amidophosphoribosyltransferase: DA718_08265.
(S)-1-Pyrroline-5-carboxylate <=> L-Glutamate. (S)-1-Pyrroline-5-carboxylate + NAD+ + 2 H2O <=> L-Glutamate + NADH + H+ (R00707, EC 1.2.1.88). Catalysed by RHH-type transcriptional regulator, proline utilization regulon repressor / proline dehydrogenase / delta 1-pyrroline-5-carboxylate dehydrogenase: putA (DA718_17540).
(S)-1-Pyrroline-5-carboxylate <=> L-Glutamate. (S)-1-Pyrroline-5-carboxylate + NADP+ + 2 H2O <=> L-Glutamate + NADPH + H+ (R00708, EC 1.2.1.88). Catalysed by RHH-type transcriptional regulator, proline utilization regulon repressor / proline dehydrogenase / delta 1-pyrroline-5-carboxylate dehydrogenase: putA.
L-Alanine <=> Pyruvate. L-Alanine + 2-Oxoglutarate <=> Pyruvate + L-Glutamate (R00258, EC 2.6.1.2). Catalysed by alanine-synthesizing transaminase: DA718_08430.
2-Oxosuccinamate => Oxaloacetate. 2-Oxosuccinamate + H2O <=> Oxaloacetate + Ammonia (R00348, EC 3.5.1.3). Catalysed by omega-amidase: DA718_23025.
L-Aspartate <=> Oxaloacetate. L-Aspartate + 2-Oxoglutarate <=> Oxaloacetate + L-Glutamate (R00355, EC 2.6.1.1). Catalysed by aspartate aminotransferase: DA718_09560; aspartate aminotransferase: DA718_18475.
L-Aspartate => Oxaloacetate. L-Aspartate + H2O + Oxygen <=> Oxaloacetate + Ammonia + Hydrogen peroxide (R00357, EC 1.4.3.16). Catalysed by L-aspartate oxidase: DA718_07195.
L-Aspartate => L-Asparagine. ATP + L-Aspartate + Ammonia <=> AMP + Diphosphate + L-Asparagine (R00483, EC 6.3.1.1). Catalysed by aspartate--ammonia ligase: DA718_29365.
L-Asparagine => L-Aspartate. L-Asparagine + H2O <=> L-Aspartate + Ammonia (R00485, EC 3.5.1.1). Catalysed by L-asparaginase: DA718_16610; L-asparaginase / beta-aspartyl-peptidase: iaaA (DA718_18995).
L-Aspartate => Fumarate. L-Aspartate <=> Fumarate + Ammonia (R00490, EC 4.3.1.1). Catalysed by aspartate ammonia-lyase: aspA (DA718_26600).
L-Aspartate <=> L-Asparagine. ATP + L-Aspartate + L-Glutamine + H2O <=> AMP + Diphosphate + L-Asparagine + L-Glutamate (R00578, EC 6.3.5.4). Catalysed by asparagine synthase (glutamine-hydrolysing): DA718_19955.
L-Aspartate => N6-(1,2-Dicarboxyethyl)-AMP. GTP + IMP + L-Aspartate <=> GDP + Orthophosphate + N6-(1,2-Dicarboxyethyl)-AMP (R01135, EC 6.3.4.4). Catalysed by adenylosuccinate synthase: DA718_26355.
N6-(1,2-Dicarboxyethyl)-AMP => Fumarate. N6-(1,2-Dicarboxyethyl)-AMP <=> Fumarate + AMP (R01083, EC 4.3.2.2). Catalysed by adenylosuccinate lyase: DA718_16960.
L-Aspartate => N-Carbamoyl-L-aspartate. Carbamoyl phosphate + L-Aspartate <=> Orthophosphate + N-Carbamoyl-L-aspartate (R01397, EC 2.1.3.2). Catalysed by aspartate carbamoyltransferase catalytic subunit: pyrB (DA718_25785); aspartate carbamoyltransferase regulatory subunit: pyrI (DA718_25790).
L-Aspartate => N-(L-Arginino)succinate. ATP + L-Citrulline + L-Aspartate <=> AMP + Diphosphate + N-(L-Arginino)succinate (R01954, EC 6.3.4.5). Catalysed by argininosuccinate synthase: argG (DA718_03230).
N-(L-Arginino)succinate => Fumarate. N-(L-Arginino)succinate <=> Fumarate + L-Arginine (R01086, EC 4.3.2.1). Catalysed by argininosuccinate lyase: DA718_28690.

Compounds on the reference map, across all species
Ammonia; Pyruvate; L-Glutamate; 2-Oxoglutarate; Oxaloacetate; L-Alanine; Succinate; L-Aspartate; L-Glutamine; Fumarate; L-Asparagine; Citrate; Carbamoyl phosphate; Succinate semialdehyde; 4-Aminobutanoate; D-Glucosamine 6-phosphate; D-Aspartate; N-Carbamoyl-L-aspartate; 2-Oxoglutaramate; N-Acetyl-L-aspartate; 2-Oxosuccinamate; 5-Phosphoribosylamine; N-(L-Arginino)succinate; N6-(1,2-Dicarboxyethyl)-AMP; (S)-1-Pyrroline-5-carboxylate; N-Acetylaspartylglutamate; beta-Citryl-L-glutamate; N-Acetylaspartylglutamylglutamate

Related pathways
Glycolysis / Gluconeogenesis; Citrate cycle (TCA cycle); Arginine biosynthesis; Purine metabolism; Pyrimidine metabolism; Glycine, serine and threonine metabolism; Monobactam biosynthesis; Lysine biosynthesis; Arginine and proline metabolism; Histidine metabolism; beta-Alanine metabolism; Cyanoamino acid metabolism; D-Amino acid metabolism; Glutathione metabolism; Amino sugar and nucleotide sugar metabolism; Pyruvate metabolism; Glyoxylate and dicarboxylate metabolism; Butanoate metabolism; C5-Branched dibasic acid metabolism; Nicotinate and nicotinamide metabolism; Pantothenate and CoA biosynthesis; Porphyrin metabolism; Nitrogen metabolism
